Mismatch repair - Avibacterium volantium
KEGG pathway avt03430
Organism: Avibacterium volantium (Prokaryotes > Bacteria > other Gammaproteobacteria > Avibacterium)
Projected from a reference pathway through KEGG orthologs, so not all of it need apply to this organism.
Class: Genetic Information Processing > Replication and repair

DNA mismatch repair (MMR) is a highly conserved biological pathway that plays a key role in maintaining genomic stability. MMR corrects DNA mismatches generated during DNA replication, thereby preventing mutations from becoming permanent in dividing cells. MMR also suppresses homologous recombination and was recently shown to play a role in DNA damage signaling. Defects in MMR are associated with genome-wide instability, predisposition to certain types of cancer including HNPCC, resistance to certain chemotherapeutic agents, and abnormalities in meiosis and sterility in mammalian systems. The Escherichia coli MMR pathway has been extensively studied and is well characterized. In E. coli, the mismatch-activated MutS-MutL-ATP complex licenses MutH to incise the nearest unmethylated GATC sequence. UvrD and an exonuclease generate a gap. This gap is filled by pol III and DNA ligase. The GATC sites are then methylated by Dam. Several human MMR proteins have been identified based on their homology to E. coli MMR proteins. These include human homologs of MutS and MutL. Although E. coli MutS and MutL proteins are homodimers, human MutS and MutL homologs are heterodimers. The role of hemimethylated dGATC sites as a signal for strand discrimination is not conserved from E. coli to human. Human MMR is presumed to be nick-directed in vivo, and is thought to discriminate daughter and template strands using a strand-specific nick.

## Genes
- mutS (NCTC3438_00387): DNA mismatch repair protein mutS [K03555]
- mutL (NCTC3438_01810): DNA mismatch repair protein mutL [K03572]
- mutH (NCTC3438_01974): Methyl-directed mismatch repair protein [K03573]
- uvrD (NCTC3438_01574): DNA helicase II [K03657; EC 5.6.2.4]
- sbcB (NCTC3438_01440): Exodeoxyribonuclease I [K01141; EC 3.1.11.1]
- xseA (NCTC3438_01755): Exodeoxyribonuclease 7 large subunit [K03601; EC 3.1.11.6]
- xseB (NCTC3438_01525): Exodeoxyribonuclease 7 small subunit [K03602; EC 3.1.11.6]
- recJ (NCTC3438_01838): Single-stranded-DNA-specific exonuclease recJ [K07462; EC 3.1.-.-]
- ssb (NCTC3438_00632): Helix-destabilizing protein [K03111]
- dnaE (NCTC3438_00871): DNA polymerase III subunit alpha [K02337; EC 2.7.7.7]
- dnaN (NCTC3438_00002): DNA polymerase III subunit beta [K02338; EC 2.7.7.7]
- dnaX (NCTC3438_01134): DNA polymerase III subunit tau [K02343; EC 2.7.7.7]
- holA (NCTC3438_01961): DNA polymerase III subunit delta [K02340; EC 2.7.7.7]
- holB (NCTC3438_00587): DNA polymerase III subunit delta' [K02341; EC 2.7.7.7]
- dnaQ (NCTC3438_01950): DNA polymerase III subunit epsilon [K02342; EC 2.7.7.7]
- holC (NCTC3438_01203): DNA polymerase III subunit chi [K02339; EC 2.7.7.7]
- holD (NCTC3438_00918): DNA polymerase III subunit psi [K02344; EC 2.7.7.7]
- ligA_2 (NCTC3438_02154): DNA ligase [K01972; EC 6.5.1.2]
- dam (NCTC3438_02141): DNA adenine methylase [K06223; EC 2.1.1.72]
